D-ribose degradation in Mycobacterium tuberculosis H37Rv

Class: Carbohydrate metabolism. Proteins placed by automatic annotation (unreviewed entries).

Sub-pathway: D-ribose 5-phosphate from beta-D-ribopyranose
Step 2 of 2: ribokinase (EC 2.7.1.15). Genes: rbsK (Rv2436, P71913)
  D-ribose + ATP = D-ribose 5-phosphate + ADP + H(+) [RHEA:13697]
